Organism: Acinetobacter kyonggiensis. Proteins placed by automatic annotation (unreviewed entries).

Other members. Genes: lspA (SAMN05421643_11476, A0A1H3KWW8)

Pathway: lipoprotein biosynthesis (signal peptide cleavage) (protein modification) in Acinetobacter kyonggiensis.
